A KEGG organism pathway
Organism: Ensifer adhaerens OV14 (Prokaryotes > Bacteria > Alphaproteobacteria > Ensifer)
Genes are placed on KEGG's reference pathway by orthology. The organism may not use every step.

Genes:
  mutS (OV14_1315): DNA mismatch repair protein MutS [K03555]
  mutL (OV14_1745): DNA mismatch repair protein MutL [K03572]
  uvrD1 (OV14_a1241): UvrD2 DNA helicase [K03657; EC 5.6.2.4]
  uvrD2 (OV14_3542): DNA helicase II [K03657; EC 5.6.2.4]
  xseA (OV14_1178): exodeoxyribonuclease VII, large subunit [K03601; EC 3.1.11.6]
  xseB (OV14_1819): exodeoxyribonuclease VII small subunit [K03602; EC 3.1.11.6]
  recJ (OV14_2646): single-stranded-DNA-specific exonuclease RecJ [K07462; EC 3.1.-.-]
  OV14_2887: ssDNA-binding protein [K03111]
  dnaE2 (OV14_2339): DNA polymerase III, alpha subunit [K02337; EC 2.7.7.7]
  dnaN (OV14_1226): DNA polymerase III, beta subunit [K02338; EC 2.7.7.7]
  dnaN (OV14_0069): DNA polymerase III, beta subunit [K02338; EC 2.7.7.7]
  dnaX (OV14_1074): DNA polymerase III, subunits gamma and tau [K02343; EC 2.7.7.7]
  OV14_0868: DNA polymerase III, delta subunit protein [K02340; EC 2.7.7.7]
  OV14_2838: DNA polymerase III, delta prime subunit [K02341; EC 2.7.7.7]
  dnaQ (OV14_0881): DNA polymerase III, epsilon subunit [K02342; EC 2.7.7.7]
  OV14_2178: DNA polymerase III, chi subunit protein [K02339; EC 2.7.7.7]
  ligA (OV14_3569): DNA ligase [K01972; EC 6.5.1.2]

The pathway described above: Mismatch repair - Ensifer adhaerens OV14
KEGG pathway ead03430
Class: Genetic Information Processing > Replication and repair

DNA mismatch repair (MMR) is a highly conserved biological pathway that plays a key role in maintaining genomic stability. MMR corrects DNA mismatches generated during DNA replication, thereby preventing mutations from becoming permanent in dividing cells. MMR also suppresses homologous recombination and was recently shown to play a role in DNA damage signaling. Defects in MMR are associated with genome-wide instability, predisposition to certain types of cancer including HNPCC, resistance to certain chemotherapeutic agents, and abnormalities in meiosis and sterility in mammalian systems. The Escherichia coli MMR pathway has been extensively studied and is well characterized. In E. coli, the mismatch-activated MutS-MutL-ATP complex licenses MutH to incise the nearest unmethylated GATC sequence. UvrD and an exonuclease generate a gap. This gap is filled by pol III and DNA ligase. The GATC sites are then methylated by Dam. Several human MMR proteins have been identified based on their homology to E. coli MMR proteins. These include human homologs of MutS and MutL. Although E. coli MutS and MutL proteins are homodimers, human MutS and MutL homologs are heterodimers. The role of hemimethylated dGATC sites as a signal for strand discrimination is not conserved from E. coli to human. Human MMR is presumed to be nick-directed in vivo, and is thought to discriminate daughter and template strands using a strand-specific nick.
